Acetyl-CoA biosynthesis in Geobacter anodireducens

Class: Metabolic intermediate biosynthesis. Proteins placed by automatic annotation (unreviewed entries).

Sub-pathway: acetyl-CoA from acetate
Step 1 of 2: acetate kinase (EC 2.7.2.1). Genes: ackA (SE37_01820, A0A0C1QTA1), ackA (SE37_14395, A0A0C1QZQ5)
  acetate + ATP = acetyl phosphate + ADP [RHEA:11352]
